Pyruvate metabolism in Brachyspira aalborgi PC3714II
Subsystem of AGORA2 Brachyspira aalborgi PC3714II, a genome-scale metabolic model of Brachyspira aalborgi PC3714II, version 2.01. It holds 13 reactions and 19 genes.

1. acetaldehyde dehydrogenase (acetylating) (ACALD), EC 1.2.1.10
   Acetaldehyde + CoA + NAD+ <-> Acetyl-CoA + H+ + NADH  (cytosol)
   Genes: Brachyspira_aalborgi_PC3714II__.RAST.CDS.849

2. Acetyl-CoA:carbon-dioxide ligase (ADP-forming) (ACCOACL), EC 6.4.1.2
   Acetyl-CoA + Carboxybiotin-carboxyl-carrier protein -> Holocarboxylase (biotin covalent bound to Lys residue of apoC) + Malonyl-CoA  (cytosol)
   Genes: Brachyspira_aalborgi_PC3714II__.RAST.CDS.2139 and Brachyspira_aalborgi_PC3714II__.RAST.CDS.2139

3. Pyruvate-flavodoxin oxidoreductase (EC 1.2.7.-) (POR4), EC 1.2.7.1
   Acetyl-CoA + CO2 + Reduced ferredoxin <-> CoA + Oxidized ferredoxin + H+ + Pyruvate  (cytosol)
   Genes: Brachyspira_aalborgi_PC3714II__.RAST.CDS.1974 or Brachyspira_aalborgi_PC3714II__.RAST.CDS.1975 or Brachyspira_aalborgi_PC3714II__.RAST.CDS.1975 or Brachyspira_aalborgi_PC3714II__.RAST.CDS.1974

4. phosphotransacetylase (PTAr), EC 2.3.1.8
   Acetyl-CoA + phosphate <-> Acetyl phosphate + CoA  (cytosol)
   Genes: Brachyspira_aalborgi_PC3714II__.RAST.CDS.1243

5. acetate kinase (ACKr), EC 2.7.2.1
   Acetate + ATP <-> Acetyl phosphate + ADP  (cytosol)
   Genes: Brachyspira_aalborgi_PC3714II__.RAST.CDS.1900

6. alcohol dehydrogenase (glycerol) (ALCD19), EC 1.1.1.1
   D-Glyceraldehyde + H+ + NADH <-> Glycerol + NAD+  (cytosol)
   Genes: Brachyspira_aalborgi_PC3714II__.RAST.CDS.1686 or Brachyspira_aalborgi_PC3714II__.RAST.CDS.375 or Brachyspira_aalborgi_PC3714II__.RAST.CDS.1890 or Brachyspira_aalborgi_PC3714II__.RAST.CDS.849

7. alcohol dehydrogenase (butanol) (ALCD4), EC 1.1.1.-
   butanol + NAD+ <-> Butanal + H+ + NADH  (cytosol)
   Genes: Brachyspira_aalborgi_PC3714II__.RAST.CDS.2137 and unknown gene

8. Dihydroxyacetone phosphotransferase (DHAPT), EC 2.7.1.121
   glycerone + Phosphoenolpyruvate -> Dihydroxyacetone phosphate + Pyruvate  (cytosol)
   Genes: Brachyspira_aalborgi_PC3714II__.RAST.CDS.423 or Brachyspira_aalborgi_PC3714II__.RAST.CDS.423 or Brachyspira_aalborgi_PC3714II__.RAST.CDS.423 or Brachyspira_aalborgi_PC3714II__.RAST.CDS.424 or Brachyspira_aalborgi_PC3714II__.RAST.CDS.423 or Brachyspira_aalborgi_PC3714II__.RAST.CDS.425

9. L-Lactate dehydrogenase, irreversible (L_LACD)
   2 Ferricytochrome c + L-lactate -> 2 Ferrocytochrome C + 2 H+ + Pyruvate  (cytosol)
   Genes: Brachyspira_aalborgi_PC3714II__.RAST.CDS.2564 or Brachyspira_aalborgi_PC3714II__.RAST.CDS.759 or Brachyspira_aalborgi_PC3714II__.RAST.CDS.1092 or Brachyspira_aalborgi_PC3714II__.RAST.CDS.30

10. L-Lactate dehydrogenase (ubiquinone) (L_LACD2), EC 1.1.2.3
   L-lactate + Ubiquinone-8 -> Pyruvate + Ubiquinol-8  (cytosol)
   Genes: Brachyspira_aalborgi_PC3714II__.RAST.CDS.2564 or Brachyspira_aalborgi_PC3714II__.RAST.CDS.759 or Brachyspira_aalborgi_PC3714II__.RAST.CDS.1092 or Brachyspira_aalborgi_PC3714II__.RAST.CDS.30

11. L-Lactate dehydrogenase (menaquinone) (L_LACD3), EC 1.1.2.3
   L-lactate + Menaquinone 8 -> Menaquinol 8 + Pyruvate  (cytosol)
   Genes: Brachyspira_aalborgi_PC3714II__.RAST.CDS.2564 or Brachyspira_aalborgi_PC3714II__.RAST.CDS.759 or Brachyspira_aalborgi_PC3714II__.RAST.CDS.1092 or Brachyspira_aalborgi_PC3714II__.RAST.CDS.30

12. Hydroxyacylglutathione Hydrolase (GLYOX), EC 3.1.2.6
   H2O + (R)-S-lactoylglutathionate(1-) -> Reduced glutathione + H+ + D-lactate  (cytosol)
   Genes: Brachyspira_aalborgi_PC3714II__.RAST.CDS.1157

13. Lactoylglutathione Lyase (LGTHL), EC 4.4.1.5
   Reduced glutathione + methylglyoxal -> (R)-S-lactoylglutathionate(1-)  (cytosol)
   Genes: Brachyspira_aalborgi_PC3714II__.RAST.CDS.1827